Organism: Cyprinus carpio carpio. Proteins placed by automatic annotation (unreviewed entries).

Sub-pathway: lanosterol from farnesyl diphosphate
Step 1 of 3: squalene synthase (EC 2.5.1.21). Genes: ENSCCRG00000047664.2 (A0A8C1F6E9)
  2 (2E,6E)-farnesyl diphosphate + NADPH + H(+) = squalene + 2 diphosphate + NADP(+) [RHEA:32295]
  2 (2E,6E)-farnesyl diphosphate + NADH + H(+) = squalene + 2 diphosphate + NAD(+) [RHEA:32299]
  2 (2E,6E)-farnesyl diphosphate = presqualene diphosphate + diphosphate [RHEA:22672]
  presqualene diphosphate + NADH + H(+) = squalene + diphosphate + NAD(+) [RHEA:22228]
  presqualene diphosphate + NADPH + H(+) = squalene + diphosphate + NADP(+) [RHEA:22232]
Step 1 of 3: squalene synthase (EC 2.5.1.21). Genes: ENSCCRG00000047664.2 (A0A8C1F7G4)
  2 (2E,6E)-farnesyl diphosphate + NADH + H(+) = squalene + 2 diphosphate + NAD(+) [RHEA:32299]
  2 (2E,6E)-farnesyl diphosphate + NADPH + H(+) = squalene + 2 diphosphate + NADP(+) [RHEA:32295]
  2 (2E,6E)-farnesyl diphosphate = presqualene diphosphate + diphosphate [RHEA:22672]
  presqualene diphosphate + NADPH + H(+) = squalene + diphosphate + NADP(+) [RHEA:22232]
  presqualene diphosphate + NADH + H(+) = squalene + diphosphate + NAD(+) [RHEA:22228]
Step 2 of 3: squalene monooxygenase (EC 1.14.14.17). Genes: ENSCCRG00000049145.2 (A0A8C1FF30)
  squalene + reduced [NADPH--hemoprotein reductase] + O2 = (S)-2,3-epoxysqualene + oxidized [NADPH--hemoprotein reductase] + H2O + H(+) [RHEA:25282]

Pathway: lanosterol biosynthesis (terpene metabolism) in Cyprinus carpio carpio.
